Organism: Melioribacter roseus P3M-2. Proteins placed by automatic annotation (unreviewed entries).

Sub-pathway: 2-dehydro-3-deoxy-D-gluconate from pectin
Step 1 of 5: pectinesterase (EC 3.1.1.11). Genes: MROS_2353 (I7A2Z6)
  [(1->4)-alpha-D-galacturonosyl methyl ester](n) + n H2O = [(1->4)-alpha-D-galacturonosyl](n) + n methanol + n H(+) [RHEA:22380]
Step 4 of 5: 5-dehydro-4-deoxy-D-glucuronate isomerase (EC 5.3.1.17). Genes: kduI (MROS_2335, I6Z8T4)
  5-dehydro-4-deoxy-D-glucuronate = 3-deoxy-D-glycero-2,5-hexodiulosonate [RHEA:23896]

Pathway: pectin degradation (glycan metabolism) in Melioribacter roseus P3M-2.
